Creatine biosynthesis in Neotoma lepida

Class: Amine and polyamine biosynthesis. Proteins placed by automatic annotation (unreviewed entries).

Sub-pathway: creatine from L-arginine and glycine
Step 1 of 2: glycine amidinotransferase (EC 2.1.4.1). Genes: A6R68_09512 (A0A1A6G0J4)
  L-arginine + glycine = guanidinoacetate + L-ornithine [RHEA:13201]
  taurine + L-arginine = taurocyamine + L-ornithine [RHEA:75947]
  4-aminobutanoate + L-arginine = 4-guanidinobutanoate + L-ornithine [RHEA:75939]
  beta-alanine + L-arginine = 3-guanidinopropanoate + L-ornithine [RHEA:75943]
Step 2 of 2: guanidinoacetate N-methyltransferase (EC 2.1.1.2). Genes: A6R68_14691 (A0A1A6H941)
  guanidinoacetate + S-adenosyl-L-methionine = creatine + S-adenosyl-L-homocysteine + H(+) [RHEA:10656]
